Organism: Streptomyces sparsogenes DSM 40356. Proteins placed by automatic annotation (unreviewed entries).

Member: beta-ketoacyl-[acyl-carrier-protein] synthase III (EC 2.3.1.180). Genes: fabH (SPAR_25751, A0A1R1SE83), fabH (SPAR_17865, A0A1R1SIL2), fabH (SPAR_10317, A0A1R1SMZ8), fabH (SPAR_07472, A0A1R1SPJ1)
  malonyl-[ACP] + acetyl-CoA + H(+) = 3-oxobutanoyl-[ACP] + CO2 + CoA [RHEA:12080]
Member: 3-oxoacyl-[acyl-carrier-protein] reductase (EC 1.1.1.100). Genes: SPAR_39151 (A0A1R1S6G7), SPAR_25711 (A0A1R1SDV4), SPAR_21145 (A0A1R1SGU1)
  a (3R)-hydroxyacyl-[ACP] + NADP(+) = a 3-oxoacyl-[ACP] + NADPH + H(+) [RHEA:17397]
Member: beta-ketoacyl-[acyl-carrier-protein] synthase I (EC 2.3.1.41); beta-ketoacyl-[acyl-carrier-protein] synthase II (EC 2.3.1.179). Genes: SPAR_17855 (A0A1R1SIJ7)
  a fatty acyl-[ACP] + malonyl-[ACP] + H(+) = a 3-oxoacyl-[ACP] + holo-[ACP] + CO2 [RHEA:22836]
  (9Z)-hexadecenoyl-[ACP] + malonyl-[ACP] + H(+) = 3-oxo-(11Z)-octadecenoyl-[ACP] + holo-[ACP] + CO2 [RHEA:55040]
Other members. Genes: acpP (SPAR_18648, A0A1R1SHZ6), acpP (SPAR_17860, A0A1R1SII1)

Pathway: fatty acid biosynthesis (lipid metabolism) in Streptomyces sparsogenes DSM 40356.
